# Base excision repair - Levilactobacillus namurensis
KEGG pathway lna03410
Organism: Levilactobacillus namurensis (Prokaryotes > Bacteria > Bacilli > Levilactobacillus)
Derived from the reference map by orthology, which does not show that the pathway is active here.
Class: Genetic Information Processing > Replication and repair

Base excision repair (BER) is the predominant DNA damage repair pathway for the processing of small base lesions, derived from oxidation and alkylation damages. BER is normally defined as DNA repair initiated by lesion-specific DNA glycosylases and completed by either of the two sub-pathways: short-patch BER where only one nucleotide is replaced and long-patch BER where 2-13 nucleotides are replaced. Each sub-pathway of BER relies on the formation of protein complexes that assemble at the site of the DNA lesion and facilitate repair in a coordinated fashion. This process of complex formation appears to provide an increase in specificity and efficiency to the BER pathway, thereby facilitating the maintenance of genome integrity by preventing the accumulation of highly toxic repair intermediates.

## Genes
- RIN67_09655: uracil-DNA glycosylase [K03648; EC 3.2.2.27]
- mutY (RIN67_02895): A/G-specific adenine glycosylase [K03575; EC 3.2.2.31]
- RIN67_03295: DNA-3-methyladenine glycosylase [K03652; EC 3.2.2.21]
- mutM (RIN67_05490): bifunctional DNA-formamidopyrimidine glycosylase/DNA-(apurinic or apyrimidinic site) lyase [K10563; EC 3.2.2.23, 4.2.99.18]
- RIN67_02760: DNA-3-methyladenine glycosylase 2 family protein [K01247; EC 3.2.2.21]
- RIN67_02805: DNA-3-methyladenine glycosylase I [K01246; EC 3.2.2.20]
- RIN67_02835: DNA-3-methyladenine glycosylase I [K01246; EC 3.2.2.20]
- RIN67_06775: uracil-DNA glycosylase [K21929; EC 3.2.2.27]
- RIN67_09630: exodeoxyribonuclease III [K01142; EC 3.1.11.2]
- RIN67_07165: deoxyribonuclease IV [K01151; EC 3.1.21.2]
- polA (RIN67_05485): DNA polymerase I [K02335; EC 2.7.7.7]
- recJ (RIN67_07605): single-stranded-DNA-specific exonuclease RecJ [K07462; EC 3.1.-.-]
- ligA (RIN67_09050): NAD-dependent DNA ligase LigA [K01972; EC 6.5.1.2]
